Organism: Paenirhizobium naphthalenivorans. Proteins placed by automatic annotation (unreviewed entries).

Sub-pathway: protein N(6)-(lipoyl)lysine from octanoyl-[acyl-carrier-protein]
Step 1 of 2: lipoyl(octanoyl) transferase (EC 2.3.1.181). Genes: lipB (RNA01_03640, A0A512HDA1)
  octanoyl-[ACP] + L-lysyl-[protein] = N(6)-octanoyl-L-lysyl-[protein] + holo-[ACP] + H(+) [RHEA:17665]
Step 2 of 2: lipoyl synthase (EC 2.8.1.8). Genes: lipA (RNA01_02050, A0A512HCV4)
  [[Fe-S] cluster scaffold protein carrying a second [4Fe-4S](2+) cluster] + N(6)-octanoyl-L-lysyl-[protein] + 2 oxidized [2Fe-2S]-[ferredoxin] + 2 S-adenosyl-L-methionine + 4 H(+) = [[Fe-S] cluster scaffold protein] + N(6)-[(R)-dihydrolipoyl]-L-lysyl-[protein] + 4 Fe(3+) + 2 hydrogen sulfide + 2 5'-deoxyadenosine + 2 L-methionine + 2 reduced [2Fe-2S]-[ferredoxin] [RHEA:16585]

Pathway: protein lipoylation via endogenous pathway (protein modification) in Paenirhizobium naphthalenivorans.
